(R)-pantothenate biosynthesis in Mycolicibacterium anyangense

Class: Cofactor biosynthesis. Proteins placed by automatic annotation (unreviewed entries).

Sub-pathway: (R)-pantoate from 3-methyl-2-oxobutanoate
Step 1 of 2: 3-methyl-2-oxobutanoate hydroxymethyltransferase (EC 2.1.2.11). Genes: panB (MANY_18700, A0A6N4W874)
  (6R)-5,10-methylene-5,6,7,8-tetrahydrofolate + 3-methyl-2-oxobutanoate + H2O = 2-dehydropantoate + (6S)-5,6,7,8-tetrahydrofolate [RHEA:11824]

Sub-pathway: beta-alanine from L-aspartate
Step 1 of 1: aspartate 1-decarboxylase (EC 4.1.1.11). Genes: panD_1 (MANY_00030, A0A6N4VY98), panD_2 (MANY_33470, A0A6N4W7Q1), panD_3 (MANY_54120, A0A6N4WGX0)
  L-aspartate + H(+) = beta-alanine + CO2 [RHEA:19497]

Sub-pathway: (R)-pantothenate from (R)-pantoate and beta-alanine
Step 1 of 1: pantoate--beta-alanine ligase (AMP-forming) (EC 6.3.2.1). Genes: panC (MANY_33480, A0A6N4WFM4)
  (R)-pantoate + beta-alanine + ATP = (R)-pantothenate + AMP + diphosphate + H(+) [RHEA:10912]
